Organism: Pukyongia salina RR4-38, genome GCF_002966125.1 (Bacteroidota); 2 of 7 orthologous groups of one pathway present.

- Dut, dUTP pyrophosphatase (dUTPase) (COG0756; EC 3.6.1.23): C5O00_RS05485 (WP_105215635.1, 144 aa)
- ThyA, Thymidylate synthase (COG0207; EC 2.1.1.45): C5O00_RS03150 (WP_105214867.1, 274 aa)
Not found in this genome: NrdD (COG1328), Dcd (COG0717), Dut2 (COG4508), ThyX (COG1351), Tmk (COG0125)

Pathway or system: Thymidylate biosynthesis.
